A KEGG organism pathway
Organism: Tenacibaculum platacis (Prokaryotes > Bacteria > Bacteroidota > Tenacibaculum)
Projected from a reference pathway through KEGG orthologs, so not all of it need apply to this organism.
Only part of this genome's gene assignments is listed here.

Reaction sequence 1 (genes listed for only part of it):
1. D-Ribulose 5-phosphate <=> D-Arabinose 5-phosphate. Reaction R01530.
2. D-Arabinose 5-phosphate => 3-Deoxy-D-manno-octulosonate 8-phosphate. 3-Deoxy-D-manno-octulosonate 8-phosphate + Orthophosphate <=> Phosphoenolpyruvate + D-Arabinose 5-phosphate + H2O (R03254, EC 2.5.1.55). Catalysed by 2-dehydro-3-deoxyphosphooctonate aldolase (KDO 8-P synthase): kdsA (T19A05C_3206).
3. 3-Deoxy-D-manno-octulosonate 8-phosphate => 3-Deoxy-D-manno-octulosonate. Reaction R03350.
4. 3-Deoxy-D-manno-octulosonate => CMP-3-deoxy-D-manno-octulosonate. CTP + 3-Deoxy-D-manno-octulosonate <=> Diphosphate + CMP-3-deoxy-D-manno-octulosonate (R03351, EC 2.7.7.38). Catalysed by 3-deoxy-manno-octulosonate cytidylyltransferase (CMP-KDO synthetase): kdsB (T19A05C_0023).

Reaction sequence 2 (genes listed for only part of it):
1. D-Glucose 1-phosphate => dTDP-glucose. Reaction R02328.
2. dTDP-glucose => dTDP-4-oxo-6-deoxy-D-glucose. dTDP-glucose <=> dTDP-4-oxo-6-deoxy-D-glucose + H2O (R06513, EC 4.2.1.46). Catalysed by dTDP-glucose 4,6-dehydratase: rfbB (T19A05C_1399).
3. dTDP-4-oxo-6-deoxy-D-glucose => dTDP-4-dehydro-beta-L-rhamnose. Reaction R06514.
4. dTDP-4-dehydro-beta-L-rhamnose => dTDP-L-rhamnose. dTDP-L-rhamnose + NADP+ <=> dTDP-4-dehydro-beta-L-rhamnose + NADPH + H+ (R02777, EC 1.1.1.133). Catalysed by dTDP-4-dehydrorhamnose reductase: spsK (T19A05C_1400).

Reaction sequence 3:
1. GDP-mannose => GDP-4-dehydro-6-deoxy-D-mannose. GDP-mannose <=> GDP-4-dehydro-6-deoxy-D-mannose + H2O (R00888, EC 4.2.1.47). Catalysed by GDPmannose 4,6-dehydratase: gmd (T19A05C_2428).
2. GDP-4-dehydro-6-deoxy-D-mannose => GDP-L-fucose. GDP-L-fucose + NADP+ <=> GDP-4-dehydro-6-deoxy-D-mannose + NADPH + H+ (R05692, EC 1.1.1.271). Catalysed by GDP-L-fucose synthase: fcl (T19A05C_2429).

Reaction sequence 4 (genes listed for only part of it):
1. UDP-N-acetyl-alpha-D-glucosamine => UDP-N-acetyl-2-amino-2-deoxy-D-glucuronate. Reaction R00421.
2. UDP-N-acetyl-2-amino-2-deoxy-D-glucuronate <=> UDP-N-acetyl-D-galactosaminuronic acid (R08706, EC 5.1.3.45). Catalysed by UDP-N-acetylglucosamine/UDP-N-acetyl-alpha-D-glucosaminouronate 4-epimerase: vipB (T19A05C_1426).
3. From the substrate of step 1: UDP-N-acetyl-alpha-D-glucosamine <=> UDP-N-acetyl-D-galactosamine (R00418, EC 5.1.3.7). Catalysed by UDP-N-acetylglucosamine/UDP-N-acetyl-alpha-D-glucosaminouronate 4-epimerase: vipB.
4. UDP-N-acetyl-D-galactosamine => UDP-N-acetyl-D-galactosaminuronic acid. Reaction R06894.

Further reactions:
UDP-N-acetyl-alpha-D-glucosamine => UDP-2-acetamido-2,6-dideoxy-beta-L-arabino-hexos-4-ulose. UDP-N-acetyl-alpha-D-glucosamine <=> UDP-2-acetamido-2,6-dideoxy-beta-L-arabino-hexos-4-ulose + H2O (R09697, EC 4.2.1.115). Catalysed by UDP-N-acetylglucosamine 4,6-dehydratase: capD (T19A05C_1422).
UDP-glucose => UDP-glucuronate. UDP-glucose + H2O + 2 NAD+ <=> UDP-glucuronate + 2 NADH + 2 H+ (R00286, EC 1.1.1.22). Catalysed by UDPglucose 6-dehydrogenase: udg (T19A05C_1427).
UDP-N-acetyl-2-amino-2-deoxy-D-glucuronate => UDP-2-acetamido-2-deoxy-alpha-D-ribo-hex-3-uluronate. UDP-N-acetyl-2-amino-2-deoxy-D-glucuronate + NAD+ <=> UDP-2-acetamido-2-deoxy-alpha-D-ribo-hex-3-uluronate + NADH + H+ (R10140, EC 1.1.1.335). Catalysed by UDP-N-acetyl-2-amino-2-deoxyglucuronate dehydrogenase: wbpB (T19A05C_1430).
3-Deoxy-D-glycero-D-galacto-non-2-ulopyranosonate => CMP-3-deoxy-D-glycero-D-galacto-non-2-ulopyranosonate. CTP + 3-Deoxy-D-glycero-D-galacto-non-2-ulopyranosonate <=> Diphosphate + CMP-3-deoxy-D-glycero-D-galacto-non-2-ulopyranosonate (R11441, EC 2.7.7.92). Catalysed by 3-deoxy-D-glycero-D-galacto-nononate cytidylyltransferase: T19A05C_2430.
UDP-N-acetyl-alpha-D-glucosamine <=> UDP-N-acetyl-D-mannosamine (R00420, EC 5.1.3.14). Catalysed by UDP-N-acetylglucosamine 2-epimerase (non-hydrolysing): wecB (T19A05C_1424).

Name of this pathway: O-Antigen nucleotide sugar biosynthesis - Tenacibaculum platacis
KEGG pathway tplt00541
Class: Metabolism > Glycan biosynthesis and metabolism

Modules complete in this genome:
CMP-KDO biosynthesis, ribulose-5P => CMP-KDO (M00063)
dTDP-L-Rha biosynthesis, Glc-1P => dTDP-L-Rha (M00793)
CMP-KDN biosynthesis, Man-6P => CMP-KDN (M00954)
GDP-L-Fuc biosynthesis, GDP-Man => GDP-L-Fuc (M01016)
UDP-ManNAcA biosynthesis, UDP-GlcNAc => UDP-ManNAcA (M01014)
